Fatty acid beta-oxidation in Chryseobacterium indologenes

Class: Lipid metabolism. Proteins placed by automatic annotation (unreviewed entries).

Member: 3-hydroxyacyl-CoA dehydrogenase (EC 1.1.1.35). Genes: AOB46_11055 (A0A0N0ZUM3)
  a (3S)-3-hydroxyacyl-CoA + NAD(+) = a 3-oxoacyl-CoA + NADH + H(+) [RHEA:22432]
